A KEGG organism pathway
Organism: Tessaracoccus palaemonis (Prokaryotes > Bacteria > Actinomycetota > Tessaracoccus)
Projected from a reference pathway through KEGG orthologs, so not all of it need apply to this organism.
Only part of this genome's gene assignments is listed here.

Reactions:
* di-trans,poly-cis-Undecaprenyl diphosphate => di-trans,poly-cis-Undecaprenyl phosphate. di-trans,poly-cis-Undecaprenyl diphosphate + H2O <=> di-trans,poly-cis-Undecaprenyl phosphate + Orthophosphate (R05627, EC 3.6.1.27). Catalysed by undecaprenyl-diphosphatase: KDB89_05195.
* UDP-N-acetyl-D-glucosamine + di-trans,poly-cis-Undecaprenyl phosphate => N-Acetyl-alpha-D-glucosaminyl-diphospho-ditrans,octacis-undecaprenol. UDP-N-acetyl-D-glucosamine + di-trans,poly-cis-Undecaprenyl phosphate <=> N-Acetyl-alpha-D-glucosaminyl-diphospho-ditrans,octacis-undecaprenol + UMP (R12859, EC 2.7.8.33). Catalysed by UDP-GlcNAc:undecaprenyl-phosphate/decaprenyl-phosphate GlcNAc-1-phosphate transferase: KDB89_06325.

The pathway described above: Teichoic acid biosynthesis - Tessaracoccus palaemonis
KEGG pathway tej00552
Class: Metabolism > Glycan biosynthesis and metabolism
